MapMan bin: Lipid metabolism > fatty acid biosynthesis > plastidial fatty acid synthase (ptFAS) system > ketoacyl-ACP synthase (ptKAS) activities > ketoacyl-ACP synthase II
Species: Cardamine hirsuta
Database: MapMan bin assignment (PLAZA 5.0)
Identifier: 5.1.4.2.2
Parent bin: Lipid metabolism > fatty acid biosynthesis > plastidial fatty acid synthase (ptFAS) system > ketoacyl-ACP synthase (ptKAS) activities

Genes assigned to this bin (2):
- CARHR019860
- CARHR068280
